Path2Models BMID000000142524: Toluene degradation
Organism: Erwinia pyrifoliae (strain DSM 12163 / CIP 106111 / Ep16/96)
3 reactions and 2 genes.
The model assigns no subsystems; reactions are grouped by the KEGG pathway of their KEGG reaction, so a group may be only a fragment of its pathway. Arrows are two-way because the pipeline did not curate directions.

1. dienelactone hydrolase, EC 3.1.1.45
   H2O + 3-Chloro-2-methyldienelactone ⇌ H(+) + 3-chloro-2-methyl-maleylacetate  (intracellular)
   Genes: EPYR_00229
   KEGG R09220

2. dienelactone hydrolase, EC 3.1.1.-, 3.1.1.45
   H2O + 2-chloro-5-methyl-dienelactone ⇌ H(+) + 2-chloro-5-methyl-maleylacetate  (intracellular)
   Genes: EPYR_00229
   KEGG R09222

3. Toluene,NADPH:oxogen oxidoreductase (3-hydroxylating), EC 1.14.13.-
   H2O + 3-phenylphenol + NADP(+) ⇌ H(+) + dioxygen + NADPH + toluene  (intracellular)
   Genes: EPYR_02635
   KEGG R03562